Organism: Elaeis guineensis
Source: MapMan bin assignment (PLAZA 5.0)

Phase (10):
p5.00_sc00001_p0428 p5.00_sc00004_p0240 p5.00_sc00008_p0154 p5.00_sc00008_p0266 p5.00_sc00029_p0059 p5.00_sc00118_p0039 p5.00_sc00151_p0016 p5.00_sc00167_p0020 p5.00_sc00175_p0011 p5.00_sc00214_p0008

Transfer phase (11):
p5.00_sc00002_p0295, p5.00_sc00002_p0296, p5.00_sc00004_p0060, p5.00_sc00016_p0195, p5.00_sc00026_p0062, p5.00_sc00027_p0016, p5.00_sc00036_p0204, p5.00_sc00062_p0055, p5.00_sc00080_p0018, p5.00_sc00139_p0027, p5.00_sc01577_p0001

Export (4):
p5.00_sc00007_p0131, p5.00_sc00033_p0142, p5.00_sc00239_p0015, p5.00_sc00988_p0003

MapMan bin: Coenzyme metabolism > iron-sulfur cluster assembly machinery > mitochondrial ISC system
Identifier: 7.11.2
Parent bin: Coenzyme metabolism > iron-sulfur cluster assembly machinery
Child terms with annotated genes: Coenzyme metabolism > iron-sulfur cluster assembly machinery > mitochondrial ISC system > assembly phase (10); Coenzyme metabolism > iron-sulfur cluster assembly machinery > mitochondrial ISC system > transfer phase (11); Coenzyme metabolism > iron-sulfur cluster assembly machinery > mitochondrial ISC system > export machinery (4)
